EMBL GEMs Streptomyces prasinopilosus NRRL B 2711: TCA cycle
Organism: Streptomyces prasinopilosus NRRL B 2711
3 reactions and 6 genes.
The model file names no subsystems; reactions are grouped by the subsystem or pathway that their identifiers have in BiGG, VMH, KEGG or MetaCyc, so a group may be only a fragment of its pathway.

1. 2-oxoglutarate synthase (rev), EC 1.2.7.3
   2-Oxoglutarate + CoA + H+ + Oxidized ferredoxin => CO2 + Succinyl-CoA + Reduced ferredoxin  (cytosol)

2. Pyruvate carboxylase, EC 6.4.1.1
   ATP + Bicarbonate + Pyruvate => ADP + H+ + Oxaloacetate + Phosphate  (cytosol)
   Genes: WP_055572939.1 or WP_055693115.1 or WP_055695537.1

3. Pyruvate dehydrogenase (dihydrolipoamide dehydrogenase) reversible, EC 1.8.1.4
   NAD+ + Dihydrolipoamide => H+ + NADH + Lipoamide  (cytosol)
   Genes: WP_055695060.1 or (WP_055695020.1 and WP_055695753.1)